L-threonine biosynthesis in Pontixanthobacter aquaemixtae

Class: Amino-acid biosynthesis. Proteins placed by automatic annotation (unreviewed entries).

Sub-pathway: L-threonine from L-aspartate
Step 1 of 5: aspartate kinase (EC 2.7.2.4). Genes: GRI41_09810 (A0A844ZWI6)
  L-aspartate + ATP = 4-phospho-L-aspartate + ADP [RHEA:23776]
Step 2 of 5: aspartate-semialdehyde dehydrogenase (EC 1.2.1.11). Genes: asd (GRI41_06705, A0A844ZU40)
  L-aspartate 4-semialdehyde + phosphate + NADP(+) = 4-phospho-L-aspartate + NADPH + H(+) [RHEA:24284]
Step 4 of 5: homoserine kinase (EC 2.7.1.39). Genes: thrB (GRI41_01560, A0A844ZVD6)
  L-homoserine + ATP = O-phospho-L-homoserine + ADP + H(+) [RHEA:13985]
Step 5 of 5: threonine synthase (EC 4.2.3.1). Genes: GRI41_02730 (A0A844ZW36)
  O-phospho-L-homoserine + H2O = L-threonine + phosphate [RHEA:10840]

Not placed at a step:
Other members. Genes: GRI41_10545 (A0A844ZUW4)
